Organism: Aequoribacter fuscus. Proteins placed by automatic annotation (unreviewed entries).

Sub-pathway: N(2)-acetyl-L-ornithine from L-glutamate
Step 1 of 4: amino-acid N-acetyltransferase (EC 2.3.1.1). Genes: argA (IMCC3088_2349, F3KYU5)
  L-glutamate + acetyl-CoA = N-acetyl-L-glutamate + CoA + H(+) [RHEA:24292]
Step 1 of 4: amino-acid N-acetyltransferase (EC 2.3.1.1); glutamate N-acetyltransferase (EC 2.3.1.35). Genes: argJ (IMCC3088_1391, F3L1Q1)
  L-glutamate + acetyl-CoA = N-acetyl-L-glutamate + CoA + H(+) [RHEA:24292]
  N(2)-acetyl-L-ornithine + L-glutamate = N-acetyl-L-glutamate + L-ornithine [RHEA:15349]
Step 2 of 4: acetylglutamate kinase (EC 2.7.2.8). Genes: argB (IMCC3088_2197, F3L3K5)
  N-acetyl-L-glutamate + ATP = N-acetyl-L-glutamyl 5-phosphate + ADP [RHEA:14629]
Step 4 of 4: acetylornithine transaminase (EC 2.6.1.11). Genes: argD (IMCC3088_1553, F3KYF8)
  N(2)-acetyl-L-ornithine + 2-oxoglutarate = N-acetyl-L-glutamate 5-semialdehyde + L-glutamate [RHEA:18049]

Sub-pathway: carbamoyl phosphate from bicarbonate
Step 1 of 1: carbamoyl-phosphate synthase (glutamine-hydrolyzing) (EC 6.3.5.5). Genes: carA (IMCC3088_2710, F3KYZ3)
  hydrogencarbonate + L-glutamine + 2 ATP + H2O = carbamoyl phosphate + L-glutamate + 2 ADP + phosphate + 2 H(+) [RHEA:18633]
  L-glutamine + H2O = L-glutamate + NH4(+) [RHEA:15889]
Step 1 of 1: carbamoyl-phosphate synthase (glutamine-hydrolyzing) (EC 6.3.5.5); carbamoyl-phosphate synthase (ammonia) (EC 6.3.4.16). Genes: carB (IMCC3088_2711, F3KYZ4)
  hydrogencarbonate + L-glutamine + 2 ATP + H2O = carbamoyl phosphate + L-glutamate + 2 ADP + phosphate + 2 H(+) [RHEA:18633]
  hydrogencarbonate + NH4(+) + 2 ATP = carbamoyl phosphate + 2 ADP + phosphate + 2 H(+) [RHEA:18029]

Sub-pathway: L-arginine from L-ornithine and carbamoyl phosphate
Step 2 of 3: argininosuccinate synthase (EC 6.3.4.5). Genes: argG (IMCC3088_1939, F3L315)
  L-citrulline + L-aspartate + ATP = 2-(N(omega)-L-arginino)succinate + AMP + diphosphate + H(+) [RHEA:10932]
Step 3 of 3: argininosuccinate lyase (EC 4.3.2.1). Genes: argH (IMCC3088_353, F3L5S3)
  2-(N(omega)-L-arginino)succinate = fumarate + L-arginine [RHEA:24020]

Pathway: L-arginine biosynthesis (amino-acid biosynthesis) in Aequoribacter fuscus.
